Organism: Paenacidovorax caeni. Proteins placed by automatic annotation (unreviewed entries).

Other members. Genes: SAMN04489707_100230 (A0A1I7FFD6)

Pathway: pyrroloquinoline quinone biosynthesis (cofactor biosynthesis) in Paenacidovorax caeni.
